Ethanolamine degradation in Leptospira biflexa serovar Patoc strain 'Patoc 1 (Paris)'

Class: Amine and polyamine degradation. Proteins placed by automatic annotation (unreviewed entries).

Member: ethanolamine ammonia-lyase (EC 4.3.1.7). Genes: eutC (LEPBI_I2492, B0SLJ3), eutB (LEPBI_I2493, B0SLJ4)
  ethanolamine = acetaldehyde + NH4(+) [RHEA:15313]
